Biotin biosynthesis in Novacetimonas maltaceti

Class: Cofactor biosynthesis. Proteins placed by automatic annotation (unreviewed entries).

Sub-pathway: 7,8-diaminononanoate from 8-amino-7-oxononanoate (SAM route)
Step 1 of 1: adenosylmethionine--8-amino-7-oxononanoate transaminase (EC 2.6.1.62). Genes: bioA (KMAL_01360, A0A2S3W5U1)
  (8S)-8-amino-7-oxononanoate + S-adenosyl-L-methionine = S-adenosyl-4-methylsulfanyl-2-oxobutanoate + (7R,8S)-7,8-diammoniononanoate [RHEA:16861]

Sub-pathway: biotin from 7,8-diaminononanoate
Step 1 of 2: dethiobiotin synthase (EC 6.3.3.3). Genes: bioD (KMAL_01330, A0A2S3W5T6)
  (7R,8S)-7,8-diammoniononanoate + CO2 + ATP = (4R,5S)-dethiobiotin + ADP + phosphate + 3 H(+) [RHEA:15805]
Step 2 of 2: biotin synthase (EC 2.8.1.6). Genes: bioB (KMAL_02530, A0A2S3W5A0)
  (4R,5S)-dethiobiotin + (sulfur carrier)-SH + 2 reduced [2Fe-2S]-[ferredoxin] + 2 S-adenosyl-L-methionine = (sulfur carrier)-H + biotin + 2 5'-deoxyadenosine + 2 L-methionine + 2 oxidized [2Fe-2S]-[ferredoxin] [RHEA:22060]
